# Streptomycin biosynthesis - Saccharomonospora xinjiangensis
KEGG pathway sacc00521
Organism: Saccharomonospora xinjiangensis (Prokaryotes > Bacteria > Actinomycetota > Saccharomonospora)
Projected from a reference pathway through KEGG orthologs, so not all of it need apply to this organism.
Class: Metabolism > Biosynthesis of other secondary metabolites

[dTDP-L-Rha biosynthesis, Glc-1P => dTDP-L-Rha (module M00793, partly present)]
1. D-Glucose 1-phosphate => dTDP-glucose. dTTP + D-Glucose 1-phosphate <=> Diphosphate + dTDP-glucose (R02328, EC 2.7.7.24). Catalysed by glucose-1-phosphate thymidylyltransferase: rmlA1 (EYD13_01935).
2. dTDP-glucose => dTDP-4-oxo-6-deoxy-D-glucose. dTDP-glucose <=> dTDP-4-oxo-6-deoxy-D-glucose + H2O (R06513, EC 4.2.1.46). Catalysed by dTDP-glucose 4,6-dehydratase: strE1 (EYD13_03410), strE2 (EYD13_06165).
3. dTDP-4-oxo-6-deoxy-D-glucose => dTDP-4-dehydro-beta-L-rhamnose. Reaction R06514. No gene is listed for this step.
4. dTDP-4-dehydro-beta-L-rhamnose => dTDP-L-rhamnose. dTDP-L-rhamnose + NADP+ <=> dTDP-4-dehydro-beta-L-rhamnose + NADPH + H+ (R02777, EC 1.1.1.133). Catalysed by dTDP-4-dehydrorhamnose reductase: rmlD (EYD13_03415).

[Further reactions]
- D-Glucose 6-phosphate <=> 1D-myo-Inositol 3-phosphate (R07324, EC 5.5.1.4). Catalysed by myo-inositol-1-phosphate synthase: EYD13_06065, ino1 (EYD13_21765).
- 1D-myo-Inositol 3-phosphate => myo-Inositol. 1D-myo-Inositol 3-phosphate + H2O <=> myo-Inositol + Orthophosphate (R01187, EC 3.1.3.25). Catalysed by myo-inositol-1(or 4)-monophosphatase: suhB1 (EYD13_01765), suhB2 (EYD13_13575), suhB3 (EYD13_16835).
- D-Glucose => D-Glucose 6-phosphate. ATP + D-Glucose <=> ADP + D-Glucose 6-phosphate (R00299, EC 2.7.1.2). Catalysed by glucokinase: glkA (EYD13_13855).
